Organism: Sporomusa malonica. Proteins placed by automatic annotation (unreviewed entries).

Member: D-alanine--D-alanine ligase (EC 6.3.2.4). Genes: ddl (SAMN04488500_11222, A0A1W2CWS4), ddl (SAMN04488500_1228, A0A1W2E804)
  2 D-alanine + ATP = D-alanyl-D-alanine + ADP + phosphate + H(+) [RHEA:11224]
Member: UDP-N-acetylmuramate dehydrogenase (EC 1.3.1.98). Genes: murB (SAMN04488500_108118, A0A1W2BSA6)
  UDP-N-acetyl-alpha-D-muramate + NADP(+) = UDP-N-acetyl-3-O-(1-carboxyvinyl)-alpha-D-glucosamine + NADPH + H(+) [RHEA:12248]
Member: glutamate racemase (EC 5.1.1.3). Genes: murI (SAMN04488500_1042, A0A1W1ZKK8), murI (SAMN04488500_11851, A0A1W2DV10)
  L-glutamate = D-glutamate [RHEA:12813]
Member: UDP-N-acetylmuramoyl-L-alanine--D-glutamate ligase (EC 6.3.2.9). Genes: murD (SAMN04488500_12213, A0A1W2E830)
  UDP-N-acetyl-alpha-D-muramoyl-L-alanine + D-glutamate + ATP = UDP-N-acetyl-alpha-D-muramoyl-L-alanyl-D-glutamate + ADP + phosphate + H(+) [RHEA:16429]
Member: UDP-N-acetylglucosamine 1-carboxyvinyltransferase (EC 2.5.1.7). Genes: murA (SAMN04488500_10283, A0A1W1YQ64), murA (SAMN04488500_1229, A0A1W2E810)
  phosphoenolpyruvate + UDP-N-acetyl-alpha-D-glucosamine = UDP-N-acetyl-3-O-(1-carboxyvinyl)-alpha-D-glucosamine + phosphate [RHEA:18681]
Member: UDP-N-acetylmuramate--L-alanine ligase (EC 6.3.2.8). Genes: murC (SAMN04488500_12210, A0A1W2E833)
  UDP-N-acetyl-alpha-D-muramate + L-alanine + ATP = UDP-N-acetyl-alpha-D-muramoyl-L-alanine + ADP + phosphate + H(+) [RHEA:23372]
Member: UDP-N-acetylmuramoyl-L-alanyl-D-glutamate--2,6-diaminopimelate ligase (EC 6.3.2.13). Genes: murE (SAMN04488500_12216, A0A1W2E8F8)
  UDP-N-acetyl-alpha-D-muramoyl-L-alanyl-D-glutamate + meso-2,6-diaminopimelate + ATP = UDP-N-acetyl-alpha-D-muramoyl-L-alanyl-gamma-D-glutamyl-meso-2,6-diaminopimelate + ADP + phosphate + H(+) [RHEA:23676]
Member: peptidoglycan glycosyltransferase (EC 2.4.99.28). Genes: rodA (SAMN04488500_110100, A0A1W2CDD4)
  [GlcNAc-(1->4)-Mur2Ac(oyl-L-Ala-gamma-D-Glu-L-Lys-D-Ala-D-Ala)](n)-di-trans,octa-cis-undecaprenyl diphosphate + beta-D-GlcNAc-(1->4)-Mur2Ac(oyl-L-Ala-gamma-D-Glu-L-Lys-D-Ala-D-Ala)-di-trans,octa-cis-undecaprenyl diphosphate = [GlcNAc-(1->4)-Mur2Ac(oyl-L-Ala-gamma-D-Glu-L-Lys-D-Ala-D-Ala)](n+1)-di-trans,octa-cis-undecaprenyl diphosphate + di-trans,octa-cis-undecaprenyl diphosphate + H(+) [RHEA:23708]
Member: UDP-N-acetylmuramoyl-tripeptide--D-alanyl-D-alanine ligase (EC 6.3.2.10). Genes: murF (SAMN04488500_12215, A0A1W2E840)
  D-alanyl-D-alanine + UDP-N-acetyl-alpha-D-muramoyl-L-alanyl-gamma-D-glutamyl-meso-2,6-diaminopimelate + ATP = UDP-N-acetyl-alpha-D-muramoyl-L-alanyl-gamma-D-glutamyl-meso-2,6-diaminopimeloyl-D-alanyl-D-alanine + ADP + phosphate + H(+) [RHEA:28374]
Member: phospho-N-acetylmuramoyl-pentapeptide-transferase (EC 2.7.8.13). Genes: mraY (SAMN04488500_12214, A0A1W2E862)
  UDP-N-acetyl-alpha-D-muramoyl-L-alanyl-gamma-D-glutamyl-meso-2,6-diaminopimeloyl-D-alanyl-D-alanine + di-trans,octa-cis-undecaprenyl phosphate = di-trans,octa-cis-undecaprenyl diphospho-N-acetyl-alpha-D-muramoyl-L-alanyl-D-glutamyl-meso-2,6-diaminopimeloyl-D-alanyl-D-alanine + UMP [RHEA:28386]
Member: undecaprenyldiphospho-muramoylpentapeptide beta-N-acetylglucosaminyltransferase (EC 2.4.1.227). Genes: murG (SAMN04488500_12211, A0A1W2E819)
  di-trans,octa-cis-undecaprenyl diphospho-N-acetyl-alpha-D-muramoyl-L-alanyl-D-glutamyl-meso-2,6-diaminopimeloyl-D-alanyl-D-alanine + UDP-N-acetyl-alpha-D-glucosamine = di-trans,octa-cis-undecaprenyl diphospho-[N-acetyl-alpha-D-glucosaminyl-(1->4)]-N-acetyl-alpha-D-muramoyl-L-alanyl-D-glutamyl-meso-2,6-diaminopimeloyl-D-alanyl-D-alanine + UDP + H(+) [RHEA:31227]
Other members. Genes: SAMN04488500_10346 (A0A1W1Z6R1), SAMN04488500_105182 (A0A1W2ACI6), SAMN04488500_105203 (A0A1W2ACL0), SAMN04488500_107189 (A0A1W2BIV2), SAMN04488500_10838 (A0A1W2BP05), SAMN04488500_11310 (A0A1W2D0P4), SAMN04488500_11496 (A0A1W2DAE7), SAMN04488500_11524 (A0A1W2DDP6), SAMN04488500_123101 (A0A1W2EEQ5), SAMN04488500_12530 (A0A1W2EL42)

Pathway: peptidoglycan biosynthesis (cell wall biogenesis) in Sporomusa malonica.
